Organism: Aegilops tauschii
Source: MapMan bin assignment (PLAZA 5.0)

Phosphoglycerate dehydrogenase (3):
AET1Gv20552500, AET2Gv21118500, AET7Gv21209600

Phosphoserine aminotransferase (1):
AET4Gv20669400

Phosphoserine phosphatase (2):
AET2Gv20307100, AET7Gv20440600

MapMan bin: Amino acid metabolism > biosynthesis > serine family > non-photorespiratory serine
Identifier: 4.1.4.1
Parent bin: Amino acid metabolism > biosynthesis > serine family
Child terms with annotated genes: Amino acid metabolism > biosynthesis > serine family > non-photorespiratory serine > phosphoglycerate dehydrogenase (3); Amino acid metabolism > biosynthesis > serine family > non-photorespiratory serine > phosphoserine aminotransferase (1); Amino acid metabolism > biosynthesis > serine family > non-photorespiratory serine > phosphoserine phosphatase (2)
